FMN biosynthesis in Cladophialophora yegresii CBS 114405

Class: Cofactor biosynthesis. Proteins placed by automatic annotation (unreviewed entries).

Sub-pathway: FMN from riboflavin (ATP route)
Step 1 of 1: riboflavin kinase (EC 2.7.1.26). Genes: A1O7_08392 (W9VR26), A1O7_09145 (W9W5H0)
  riboflavin + ATP = FMN + ADP + H(+) [RHEA:14357]
